A KEGG organism pathway
Organism: Gimesia algae (Prokaryotes > Bacteria > Planctomycetota > Gimesia)
The steps and any description are KEGG's general ones. This genome's genes are matched to them by orthology.
Only part of this genome's gene assignments is listed here.

Reactions:
- Malonyl-CoA + Acyl-carrier protein => Malonyl-[acyl-carrier protein]. Malonyl-CoA + Acyl-carrier protein <=> CoA + Malonyl-[acyl-carrier protein] (R01626, EC 2.3.1.39). Catalysed by [acyl-carrier-protein] S-malonyltransferase: fabD (Pan161_22800).
- Apo-[acyl-carrier protein] => Acyl-carrier protein. CoA + Apo-[acyl-carrier protein] <=> Adenosine 3',5'-bisphosphate + Acyl-carrier protein (R01625, EC 2.7.8.7). Catalysed by holo-[acyl-carrier protein] synthase: acpS (Pan161_51470).

The pathway described above: Mycolic acid biosynthesis - Gimesia algae
KEGG pathway gax00074
Class: Metabolism > Lipid metabolism

Mycolic acids are alpha-alkyl, beta-hydroxy long-chain fatty acids, which are essential components of the cell walls of mycobacteria and related bacteria such as Nocardia and Rhodococcus. The structures of mycolic acids are composed of a meromycolic chain and an alpha-branch. Functional groups and carbon chain lengths vary depending on the genus, species and strain levels of bacteria. Corynebacteria also synthesize mycolic acids, called corynomycolic acids, which are shorter and less modified than mycobacterial mycolic acids. In mycobacteria, the biosynthetic pathway starts with de novo synthesis and elongation of fatty acids by FAS I and FAS II, respectively. FAS II products undergo further elongation, desaturation and modification to produce meromycolic acids, while carboxylation of very-long-chain acyl-CoA further elongated by FAS I yields carboxyacyl-CoA (alpha-branch). Mycolic beta-ketoester formed by condensation of the activated meromycolic chain and the carboxylated acyl chain, upon reduction, leads to the mature mycolate, TMM (trehalose monomycolate). Mycolyltransferase (Ag85) then catalyzes the transfer of a mycolate from TMM to the cell wall arabinogalactan and to other TMMs to form mAGP and TDM (trehalose dimycolate), respectively.
